One subsystem of EMBL GEMs Alcanivorax jadensis T9, a genome-scale metabolic model of Alcanivorax jadensis T9: 13 reactions and 14 genes.
The model file names no subsystems; reactions are grouped by the subsystem or pathway that their identifiers have in BiGG, VMH, KEGG or MetaCyc, so a group may be only a fragment of its pathway.

1. Alanyl aminopeptidase (cys-gly), EC 3.4.13.18
   Cys-Gly + H2O -> L-Cysteine + Glycine  (cytosol)
   Genes: T9A_RS10830 or T9A_RS12855

2. Cysteine Desulfhydrase, EC 4.4.1.8
   L-Cysteine + H2O -> Hydrogen sulfide + Ammonium + Pyruvate  (cytosol)
   Genes: T9A_RS00405

3. Cysteine synthase, EC 2.5.1.65
   O-Acetyl-L-serine + Hydrogen sulfide -> Acetate + L-Cysteine + H+  (cytosol)
   Genes: cysM or cysK

4. Cysteine desulfurase
   L-Cysteine -> L-Alanine + Sulfur  (cytosol)
   Genes: T9A_RS12855

5. Sulfate adenyltransferase, EC 2.7.7.4
   ATP + GTP + H2O + Sulfate -> Adenosine 5'-phosphosulfate + GDP + Phosphate + Diphosphate  (cytosol)
   Genes: tuf

6. Adenylyl-sulfate kinase, EC 2.7.1.25
   Adenosine 5'-phosphosulfate + ATP -> ADP + H+ + 3'-Phosphoadenylyl sulfate  (cytosol)
   Genes: cysC or T9A_RS08205

7. Phosphoadenylyl-sulfate reductase (thioredoxin), EC 1.8.4.8
   3'-Phosphoadenylyl sulfate + Reduced thioredoxin -> 2 H+ + Adenosine 3',5'-bisphosphate + Sulfite + Oxidized thioredoxin  (cytosol)
   Genes: T9A_RS09275 or trxA

8. 3',5'-bisphosphate nucleotidase, EC 3.1.3.7
   H2O + Adenosine 3',5'-bisphosphate -> AMP + Phosphate  (cytosol)
   Genes: cysQ

9. Sulfite reductase  NADPH2, EC 1.8.1.2
   5 H+ + 3 NADPH + Sulfite -> 3 H2O + Hydrogen sulfide + 3 NADP+  (cytosol)

10. Phosphoadenylyl-sulfate reductase (glutaredoxin), EC 1.8.4.8
   Glutaredoxin (reduced) + 3'-Phosphoadenylyl sulfate -> Glutaredoxin (oxidized) + 2 H+ + Adenosine 3',5'-bisphosphate + Sulfite  (cytosol)
   Genes: grxC or grxD

11. Serine O-acetyltransferase, EC 2.3.1.30
   Acetyl-CoA + L-Serine <-> O-Acetyl-L-serine + CoA  (cytosol)
   Genes: cysE

12. O-acetyl-L-serine sulfhydrylase, EC 2.5.1.47
   O-Acetyl-L-serine + Thiosulfate -> Acetate + S-Sulfo-L-cysteine  (cytosol)
   Genes: cysM

13. S-sulfo-L-cysteine sulfite lyase
   2 Reduced glutathione + S-Sulfo-L-cysteine -> L-Cysteine + Oxidized glutathione + H+ + Sulfite  (cytosol)

Subsystem: Cysteine Metabolism